A KEGG organism pathway
Organism: Achromobacter deleyi (Prokaryotes > Bacteria > Betaproteobacteria > Achromobacter)
Derived from the reference map by orthology, which does not show that the pathway is active here.

Reaction sequence 1
1) Acetyl-CoA + Oxaloacetate <=> Citrate. Citrate + CoA <=> Acetyl-CoA + H2O + Oxaloacetate (R00351, EC 2.3.3.1). Catalysed by citrate synthase: HLG70_20975, HLG70_23830, HLG70_14715.
2) Citrate <=> Isocitrate. Citrate <=> cis-Aconitate + H2O (R01325, EC 4.2.1.3). Catalysed by aconitate hydratase: acnA (HLG70_26550), acnA (HLG70_27300), acnA (HLG70_01955); aconitate hydratase 2 / 2-methylisocitrate dehydratase: acnB (HLG70_02000). Then: Isocitrate <=> cis-Aconitate + H2O (R01900, EC 4.2.1.3). Catalysed by aconitate hydratase: acnA; aconitate hydratase 2 / 2-methylisocitrate dehydratase: acnB. Alternatively: Citrate <=> Isocitrate (R01324, EC 4.2.1.3). Catalysed by aconitate hydratase: acnA; aconitate hydratase 2 / 2-methylisocitrate dehydratase: acnB.
3) Isocitrate => 2-Oxoglutarate. Isocitrate + NADP+ <=> Oxalosuccinate + NADPH + H+ (R01899, EC 1.1.1.42). Catalysed by isocitrate dehydrogenase: HLG70_08240, icd (HLG70_16625). Then: Oxalosuccinate <=> 2-Oxoglutarate + CO2 (R00268, EC 1.1.1.42). Catalysed by isocitrate dehydrogenase: HLG70_08240, icd. Alternatively: Isocitrate + NADP+ <=> 2-Oxoglutarate + CO2 + NADPH + H+ (R00267, EC 1.1.1.42). Catalysed by isocitrate dehydrogenase: HLG70_08240, icd.
4) 2-Oxoglutarate + Enzyme N6-(lipoyl)lysine => [Dihydrolipoyllysine-residue succinyltransferase] S-succinyldihydrolipoyllysine. 2-Oxoglutarate + Thiamin diphosphate <=> 3-Carboxy-1-hydroxypropyl-ThPP + CO2 (R00621, EC 1.2.4.2). Catalysed by 2-oxoglutarate dehydrogenase E1 component: HLG70_14660. Then: 3-Carboxy-1-hydroxypropyl-ThPP + Enzyme N6-(lipoyl)lysine <=> [Dihydrolipoyllysine-residue succinyltransferase] S-succinyldihydrolipoyllysine + Thiamin diphosphate (R03316, EC 1.2.4.2). Catalysed by 2-oxoglutarate dehydrogenase E1 component: HLG70_14660. Alternatively: 2-Oxoglutarate + Enzyme N6-(lipoyl)lysine <=> [Dihydrolipoyllysine-residue succinyltransferase] S-succinyldihydrolipoyllysine + CO2 (R01700, EC 1.2.4.2). Catalysed by 2-oxoglutarate dehydrogenase E1 component: HLG70_14660.
5) [Dihydrolipoyllysine-residue succinyltransferase] S-succinyldihydrolipoyllysine <=> Succinyl-CoA + Enzyme N6-(dihydrolipoyl)lysine. Succinyl-CoA + Enzyme N6-(dihydrolipoyl)lysine <=> CoA + [Dihydrolipoyllysine-residue succinyltransferase] S-succinyldihydrolipoyllysine (R02570, EC 2.3.1.61). Catalysed by 2-oxoglutarate dehydrogenase E2 component (dihydrolipoamide succinyltransferase): odhB (HLG70_14655).
6) Enzyme N6-(dihydrolipoyl)lysine <=> Enzyme N6-(lipoyl)lysine. Enzyme N6-(dihydrolipoyl)lysine + NAD+ <=> Enzyme N6-(lipoyl)lysine + NADH + H+ (R07618, EC 1.8.1.4). Catalysed by dihydrolipoyl dehydrogenase: lpdA (HLG70_23995), HLG70_05890, lpdA (HLG70_10425), lpdA (HLG70_10760), lpdA (HLG70_14650).
7) Succinyl-CoA <=> Succinate. ATP + Succinate + CoA <=> ADP + Orthophosphate + Succinyl-CoA (R00405, EC 6.2.1.5). Catalysed by succinyl-CoA synthetase alpha subunit: sucD (HLG70_13715); succinyl-CoA synthetase beta subunit: sucC (HLG70_13720). Alternatively: Succinyl-CoA + Acetate <=> Acetyl-CoA + Succinate (R10343, EC 2.8.3.18). Catalysed by succinyl-CoA:acetate CoA-transferase: HLG70_29420.
8) Succinate <=> Fumarate. Quinone + Succinate <=> Hydroquinone + Fumarate (R02164, EC 1.3.5.1). Catalysed by succinate dehydrogenase flavoprotein subunit: HLG70_14730; succinate dehydrogenase iron-sulfur subunit: HLG70_14725; succinate dehydrogenase cytochrome b subunit: sdhC (HLG70_14740); succinate dehydrogenase membrane anchor subunit: sdhD (HLG70_14735); succinate dehydrogenase flavoprotein subunit: HLG70_26860; succinate dehydrogenase iron-sulfur subunit: HLG70_26845; succinate dehydrogenase subunit C: HLG70_26850; succinate dehydrogenase subunit D: sdhC (HLG70_26855).
9) Fumarate <=> (S)-Malate. (S)-Malate <=> Fumarate + H2O (R01082, EC 4.2.1.2). Catalysed by fumarate hydratase, class I: HLG70_17445; fumarate hydratase, class II: fumC (HLG70_17290).
10) (S)-Malate <=> Oxaloacetate. (S)-Malate + NAD+ <=> Oxaloacetate + NADH + H+ (R00342, EC 1.1.1.37). Catalysed by malate dehydrogenase: HLG70_14750.

Reaction sequence 2
1) Pyruvate + Thiamin diphosphate => 2-(alpha-Hydroxyethyl)thiamine diphosphate. Pyruvate + Thiamin diphosphate <=> 2-(alpha-Hydroxyethyl)thiamine diphosphate + CO2 (R00014, EC 1.2.4.1). Catalysed by pyruvate dehydrogenase E1 component: aceE (HLG70_10435), mdeB (HLG70_14695).
2) 2-(alpha-Hydroxyethyl)thiamine diphosphate + Enzyme N6-(lipoyl)lysine <=> [Dihydrolipoyllysine-residue acetyltransferase] S-acetyldihydrolipoyllysine + Thiamin diphosphate (R03270, EC 1.2.4.1). Catalysed by pyruvate dehydrogenase E1 component: aceE, mdeB.
3) [Dihydrolipoyllysine-residue acetyltransferase] S-acetyldihydrolipoyllysine <=> Acetyl-CoA + Enzyme N6-(dihydrolipoyl)lysine. Acetyl-CoA + Enzyme N6-(dihydrolipoyl)lysine <=> CoA + [Dihydrolipoyllysine-residue acetyltransferase] S-acetyldihydrolipoyllysine (R02569, EC 2.3.1.12). Catalysed by pyruvate dehydrogenase E2 component (dihydrolipoyllysine-residue acetyltransferase): HLG70_24000, aceF (HLG70_10430).
Alternative to steps 1-3: Pyruvate => Acetyl-CoA. Pyruvate + CoA + NAD+ <=> Acetyl-CoA + CO2 + NADH + H+ (R00209, EC 1.2.1.104). Catalysed by pyruvate dehydrogenase E1 component: aceE, mdeB; dihydrolipoyl dehydrogenase: lpdA, HLG70_05890; pyruvate dehydrogenase E2 component (dihydrolipoyllysine-residue acetyltransferase): HLG70_24000, aceF.
4) Enzyme N6-(dihydrolipoyl)lysine <=> Enzyme N6-(lipoyl)lysine. Reaction R07618 (lpdA, HLG70_05890), as in step 6 of reaction sequence 1.

Further reactions
Oxaloacetate => Phosphoenolpyruvate. GTP + Oxaloacetate <=> GDP + Phosphoenolpyruvate + CO2 (R00431, EC 4.1.1.32). Catalysed by phosphoenolpyruvate carboxykinase (GTP): HLG70_11530.
Oxaloacetate => Phosphoenolpyruvate. ITP + Oxaloacetate <=> IDP + Phosphoenolpyruvate + CO2 (R00726, EC 4.1.1.32). Catalysed by phosphoenolpyruvate carboxykinase (GTP): HLG70_11530.

Name of this pathway: Citrate cycle (TCA cycle) - Achromobacter deleyi
KEGG pathway ady00020
Class: Metabolism > Carbohydrate metabolism

Modules complete in this genome
Citrate cycle, first carbon oxidation, oxaloacetate => 2-oxoglutarate (M00010)
Citrate cycle, second carbon oxidation, 2-oxoglutarate => oxaloacetate (M00011)
Gluconeogenesis, oxaloacetate => fructose-6P (M00003)
Citrate cycle (TCA cycle, Krebs cycle) (M00009)
Pyruvate oxidation, pyruvate => acetyl-CoA (M00307)
Methylcitrate cycle (M00982)
